Target: Vip
Organism: Rattus norvegicus (translated from human by orthology)
Evidence: text mining, prediction, high-throughput screens or automatic expansion of pathway diagrams; not curated as such by hand
Identifier: A0A1B0GWR8

Text-mined or predicted regulation:
- Fos (Protein c-Fos) induces transcription of Vip [GEREDB, PAZAR, RegNetwork, TRED, DoRothEA confidence D; PMID 20688121, 10464293, 1847391]
- Nr4a2 induces transcription of Vip [ExTRI; PMID 16999955, 22748824]
- Jun (Transcription factor Jun) regulates transcription of Vip [PAZAR, RegNetwork, TRED, DoRothEA confidence D; PMID 10464293]
- Sp1 (Transcription factor Sp1) induces transcription of Vip [ExTRI; PMID 8948424]
- Transcription factors without a cited paper, each regulates transcription of Vip: A0A8I5ZMQ8, Foxa1, Gata2 [PAZAR, DoRothEA confidence D]; A6KCI3, Atf2, Atf4, B0BMU5, Pou2f1 [RegNetwork, TRED, DoRothEA confidence D]